Phospholipid biosynthesis in Phaeobacter gallaeciensis DSM 26640

Genome GCF_000511385.1 (Alphaproteobacteria); 8 of 8 orthologous groups present.

- PlsB, Glycerol-3-phosphate O-acyltransferase (COG2937; EC 2.3.1.15): GAL_RS15240 (WP_024098461.1, 467 aa)
  sn-glycerol 3-phosphate + an acyl-CoA = a 1-acyl-sn-glycero-3-phosphate + CoA
- PlsC, 1-acyl-sn-glycerol-3-phosphate acyltransferase (COG0204; EC 2.3.1.51): GAL_RS08990 (WP_024097273.1, 287 aa), GAL_RS15405 (WP_024098491.1, 249 aa)
  a 1-acyl-sn-glycero-3-phosphate + an acyl-CoA = a 1,2-diacyl-sn-glycero-3-phosphate + CoA
- CdsA, CDP-diglyceride synthetase (COG0575; EC 2.7.7.41): GAL_RS09650 (WP_024097398.1, 263 aa)
  a 1,2-diacyl-sn-glycero-3-phosphate + CTP + H(+) = a CDP-1,2-diacyl-sn-glycerol + diphosphate
- Cls, Phosphatidylserine/phosphatidylglycerophosphate/cardiolipin synthase (COG1502; EC 2.7.8.8): GAL_RS03515 (WP_040104208.1, 505 aa), GAL_RS04005 (WP_254659042.1, 513 aa), GAL_RS08455 (WP_024097165.1, 472 aa)
  a CDP-1,2-diacyl-sn-glycerol + L-serine = a 1,2-diacyl-sn-glycero-3-phospho-L-serine + CMP + H(+)
- Psd, Phosphatidylserine decarboxylase (COG0688; EC 4.1.1.65): GAL_RS09545 (WP_024097375.1, 296 aa)
  a 1,2-diacyl-sn-glycero-3-phospho-L-serine + H(+) = a 1,2-diacyl-sn-glycero-3-phosphoethanolamine + CO2
- PgsA, Phosphatidylglycerophosphate synthase (COG0558; EC 2.7.8.5): GAL_RS02955 (WP_024096103.1, 203 aa), GAL_RS15730 (WP_024098554.1, 223 aa)
  a CDP-1,2-diacyl-sn-glycerol + sn-glycerol 3-phosphate = a 1,2-diacyl-sn-glycero-3-phospho-(1'-sn-glycero-3'-phosphate) + CMP + H(+)
- PgpA, Phosphatidylglycerophosphatase A (COG1267; EC 3.1.3.27): GAL_RS09405 (WP_024097349.1, 168 aa)
  a 1,2-diacyl-sn-glycero-3-phospho-(1'-sn-glycero-3'-phosphate) + H2O = a 1,2-diacyl-sn-glycero-3-phospho-(1'-sn-glycerol) + phosphate
- PgpB, Membrane-associated phospholipid phosphatase (COG0671; EC 3.1.3.27): GAL_RS22020 (WP_024099450.1, 389 aa)
  a 1,2-diacyl-sn-glycero-3-phospho-(1'-sn-glycero-3'-phosphate) + H2O = a 1,2-diacyl-sn-glycero-3-phospho-(1'-sn-glycerol) + phosphate
